Organism: Prasinoderma coloniale
Source: MapMan bin assignment (PLAZA 5.0)

Genes assigned to this bin (1):
- PRCOL_00006871

MapMan bin: Cellular respiration > oxidative phosphorylation > NADH dehydrogenase complex > non-core modules > component NDUFC2
Identifier: 2.4.1.4.7
Parent bin: Cellular respiration > oxidative phosphorylation > NADH dehydrogenase complex > non-core modules
